Clusters of the STRING functional association network
Organism: Cajanus cajan
Each line gives the genes, then the name.

KK1_048582, KK1_040233, KK1_039719, KK1_039415, KK1_035980, KK1_031966, KK1_031505, KK1_030222, KK1_030096, KK1_027242, KK1_025952, KK1_003837, KK1_004603, KK1_014726, KK1_014867, KK1_016767, KK1_017220, KK1_012772, KK1_024134, KK1_022036, KK1_008342, KK1_005395, KK1_021236 -> Mixed, incl. Mo25-like, and Signaling by Hippo
KK1_048582, KK1_039415, KK1_035980, KK1_031966, KK1_031505, KK1_030222, KK1_030096, KK1_027242, KK1_025952, KK1_003837, KK1_004603, KK1_014867, KK1_016767, KK1_017220, KK1_012772, KK1_008342, KK1_005395, KK1_021236 -> Mixed, incl. Mo25-like, and Signaling by Hippo
KK1_031505, KK1_030096, KK1_003837, KK1_016767, KK1_012772, KK1_008342 -> Mixed, incl. Signaling by Hippo, and Site of polarized growth
KK1_039415, KK1_035980, KK1_031966, KK1_030222, KK1_017220, KK1_005395 -> Mo25-like, and Calcium-dependent protein kinase activity
KK1_045062, KK1_044828, KK1_044341, KK1_044205, KK1_043692, KK1_040670, KK1_037527, KK1_035239, KK1_032874, KK1_030744, KK1_030104, KK1_030098, KK1_029925, KK1_028446, KK1_027847, KK1_027840, KK1_026375, KK1_026050, KK1_026036, KK1_025716, KK1_003046, KK1_003696, KK1_003675, KK1_004359, KK1_004360, KK1_015705, KK1_015709, KK1_022810, KK1_023061, KK1_023066, KK1_023658, KK1_017182, KK1_017366, KK1_017613, KK1_018387, KK1_012105, KK1_012245, KK1_013133, KK1_013724, KK1_022201, KK1_010470, KK1_010831, KK1_005085, KK1_005347, KK1_005348, KK1_005620, KK1_005725, KK1_005726, KK1_005822, KK1_006274, KK1_007004, KK1_007899, KK1_020154, KK1_050431 -> Mixed, incl. Energy dependent regulation of mTOR by LKB1-AMPK, and NAF domain
KK1_045062, KK1_044828, KK1_044341, KK1_044205, KK1_043692, KK1_037527, KK1_035239, KK1_032874, KK1_030744, KK1_030104, KK1_030098, KK1_027840, KK1_026375, KK1_026050, KK1_025716, KK1_003046, KK1_003675, KK1_004359, KK1_004360, KK1_015705, KK1_015709, KK1_022810, KK1_023061, KK1_023066, KK1_017182, KK1_017613, KK1_012105, KK1_012245, KK1_013133, KK1_013724, KK1_022201, KK1_010470, KK1_010831, KK1_005085, KK1_005347, KK1_005348, KK1_005620, KK1_005725, KK1_005726, KK1_005822, KK1_006274, KK1_007004, KK1_007899, KK1_020154, KK1_050431 -> Energy dependent regulation of mTOR by LKB1-AMPK, and L-amino acid transport
KK1_044828, KK1_044341, KK1_043692, KK1_037527, KK1_032874, KK1_030744, KK1_026050, KK1_003046, KK1_003675, KK1_004359, KK1_004360, KK1_015705, KK1_015709, KK1_022810, KK1_023066, KK1_017182, KK1_012105, KK1_012245, KK1_013133, KK1_022201, KK1_010470, KK1_010831, KK1_005822, KK1_006274, KK1_007004, KK1_007899, KK1_020154 -> Energy dependent regulation of mTOR by LKB1-AMPK, and Laforin-like, dual specificity phosphatase domain
KK1_044828, KK1_044341, KK1_043692, KK1_037527, KK1_003046, KK1_003675, KK1_004359, KK1_004360, KK1_015705, KK1_022810, KK1_023066, KK1_017182, KK1_012105, KK1_012245, KK1_022201, KK1_010470, KK1_005822, KK1_006274, KK1_007004, KK1_007899, KK1_020154 -> AMP-activated protein kinase, glycogen-binding domain, and AMP binding
KK1_044828, KK1_043692, KK1_037527, KK1_003046, KK1_003675, KK1_004359, KK1_004360, KK1_022810, KK1_023066, KK1_017182, KK1_012105, KK1_022201, KK1_010470, KK1_005822, KK1_006274, KK1_020154 -> AMP-activated protein kinase, glycogen-binding domain, and Nucleotide-activated protein kinase complex
KK1_043692, KK1_003046, KK1_003675, KK1_022810, KK1_017182, KK1_010470, KK1_005822 -> Mixed, incl. ASC domain superfamily, and Kinase associated domain 1
KK1_044828, KK1_037527, KK1_004359, KK1_023066, KK1_012105, KK1_006274, KK1_020154 -> Mixed, incl. Chloroplast starch grain, and Laforin-like, dual specificity phosphatase domain
KK1_048913, KK1_042077, KK1_042124, KK1_042078, rps7 -> Mixed, incl. Ribosomal protein S8, and Ribosomal protein S7, conserved site
KK1_032874, KK1_030744, KK1_026050, KK1_015709, KK1_013133, KK1_010831 -> AMP binding, and CBS domain-containing protein CBSX3, CBS domain
KK1_045062, KK1_044205, KK1_035239, KK1_030104, KK1_030098, KK1_027840, KK1_026375, KK1_025716, KK1_023061, KK1_017613, KK1_013724, KK1_005347, KK1_005348, KK1_005620, KK1_050431 -> Mixed, incl. TOR complex, and Protein kinase, C-terminal
KK1_045062, KK1_035239, KK1_027840, KK1_026375, KK1_025716, KK1_017613, KK1_013724, KK1_005347, KK1_005348, KK1_050431 -> Mixed, incl. TOR complex, and Protein time for coffee
KK1_045062, KK1_027840, KK1_017613, KK1_013724, KK1_050431 -> TOR complex, and Choline/ethanolamine kinase
KK1_029925, KK1_028446, KK1_027847, KK1_026036, KK1_017366, KK1_018387 -> Calcineurin B-like, and NAF domain
KK1_042230, KK1_040751, KK1_037981, KK1_035164, KK1_032826, KK1_031236, KK1_030051, KK1_029968, KK1_029683, KK1_026993, KK1_026725, KK1_026737, KK1_024351, KK1_000784, KK1_001558, KK1_002358, KK1_004538, KK1_014959, KK1_015196, KK1_015873, KK1_017325, KK1_017768, KK1_011570, KK1_013504, KK1_013679, KK1_024137, KK1_024183, KK1_021526, KK1_021578, KK1_021576, KK1_009430, KK1_009953, KK1_010595, KK1_005360, KK1_006845, KK1_006993, KK1_020585, KK1_020987, KK1_048406 -> Autophagy
KK1_040751, KK1_037981, KK1_035164, KK1_032826, KK1_030051, KK1_029968, KK1_029683, KK1_026993, KK1_026725, KK1_026737, KK1_024351, KK1_000784, KK1_001558, KK1_002358, KK1_004538, KK1_014959, KK1_015196, KK1_015873, KK1_017325, KK1_011570, KK1_013504, KK1_024137, KK1_024183, KK1_021526, KK1_021578, KK1_021576, KK1_009430, KK1_009953, KK1_005360, KK1_006845, KK1_006993, KK1_020585, KK1_020987, KK1_048406 -> Autophagy, and Autophagosome organization
KK1_040751, KK1_037981, KK1_035164, KK1_032826, KK1_029968, KK1_026737, KK1_000784, KK1_001558, KK1_002358, KK1_004538, KK1_014959, KK1_015196, KK1_015873, KK1_017325, KK1_011570, KK1_013504, KK1_024137, KK1_024183, KK1_021526, KK1_021578, KK1_021576, KK1_009430, KK1_009953, KK1_005360, KK1_006845, KK1_020585, KK1_020987, KK1_048406 -> Autophagy, and Autophagy of peroxisome
KK1_040751, KK1_037981, KK1_035164, KK1_032826, KK1_029968, KK1_026737, KK1_001558, KK1_002358, KK1_004538, KK1_014959, KK1_015196, KK1_015873, KK1_017325, KK1_011570, KK1_024137, KK1_024183, KK1_021526, KK1_021578, KK1_021576, KK1_009953, KK1_005360, KK1_020585, KK1_020987 -> Autophagy - other, and Autophagy of peroxisome
KK1_037981, KK1_032826, KK1_029968, KK1_026737, KK1_002358, KK1_015196, KK1_015873, KK1_011570, KK1_024137, KK1_021526, KK1_021578, KK1_021576 -> Mixed, incl. Phosphatidylinositol 3-kinase complex, class III, type I, and Atg8 ligase activity
KK1_037981, KK1_032826, KK1_026737, KK1_015196, KK1_015873, KK1_024137, KK1_021576 -> Phosphatidylinositol 3-kinase complex, class III, type I, and Autophagy-related protein 11
KK1_029968, KK1_002358, KK1_011570, KK1_021526, KK1_021578 -> Atg8 ligase activity, and Ubl conjugation
KK1_035164, KK1_024183, KK1_009953, KK1_005360, KK1_020585, KK1_020987 -> Autophagy-related protein 13, and Late nucleophagy
KK1_036374, KK1_033804, KK1_023095, KK1_028097, KK1_049843 -> Mixed, incl. Ribosomal protein L6, conserved site, and Ribosomal protein L3, bacterial/organelle-type
KK1_046591, KK1_043529, KK1_042744, KK1_040527, KK1_039783, KK1_039738, KK1_039023, KK1_037540, KK1_037539, KK1_035706, KK1_033765, KK1_032369, KK1_031736, KK1_031746, KK1_031185, KK1_029636, KK1_028997, KK1_028688, KK1_028700, KK1_028246, KK1_026501, KK1_000659, KK1_001073, KK1_001221, KK1_004186, KK1_014108, KK1_023685, KK1_015985, KK1_017214, KK1_019527, KK1_011802, KK1_012991, KK1_013200, KK1_022311, KK1_008993, KK1_009038, KK1_008992, KK1_009506, KK1_009788, KK1_004711, KK1_005269, KK1_005569, KK1_005672, KK1_005647, KK1_005804, KK1_007152, KK1_007681, KK1_019934, KK1_020136, KK1_020227, KK1_020692, KK1_049486, KK1_049792 -> Mixed, incl. Receptor-like protein kinase ANXUR1-like, and Receptor-like protein kinase FERONIA-like
KK1_046591, KK1_042744, KK1_040527, KK1_039783, KK1_039738, KK1_039023, KK1_037540, KK1_037539, KK1_035706, KK1_033765, KK1_031746, KK1_031185, KK1_029636, KK1_028997, KK1_028246, KK1_026501, KK1_001073, KK1_001221, KK1_004186, KK1_014108, KK1_023685, KK1_015985, KK1_017214, KK1_019527, KK1_011802, KK1_012991, KK1_022311, KK1_008993, KK1_009038, KK1_008992, KK1_009506, KK1_009788, KK1_005269, KK1_005569, KK1_005647, KK1_005804, KK1_007152, KK1_007681, KK1_020136, KK1_020227 -> Mostly uncharacterized, incl. Ethylene insensitive 3, and P-type ATPase, N-terminal
KK1_046591, KK1_042744, KK1_040527, KK1_039783, KK1_039738, KK1_037540, KK1_037539, KK1_029636, KK1_028997, KK1_028246, KK1_004186, KK1_015985, KK1_017214, KK1_019527, KK1_011802, KK1_012991, KK1_009038, KK1_008992, KK1_009506, KK1_009788, KK1_005269, KK1_005569, KK1_005647, KK1_005804, KK1_007152, KK1_007681, KK1_020136, KK1_020227 -> Mixed, incl. Ethylene insensitive 3, and LEAF RUST 10 DISEASE-RESISTANCE LOCUS RECEPTOR-LIKE PROTEIN KINASE-like 1.1/1.2/1.3/1.4/1.5
KK1_042744, KK1_037540, KK1_037539, KK1_029636, KK1_028997, KK1_012991, KK1_009038, KK1_009506, KK1_009788, KK1_005269, KK1_005569, KK1_007681 -> Mixed, incl. Myo-inositol transport, and CG-1 DNA-binding domain
KK1_037539, KK1_028997, KK1_009038, KK1_009506, KK1_009788 -> Mixed, incl. IPT domain, and Myo-inositol transport
KK1_046591, KK1_039783, KK1_039738, KK1_028246, KK1_004186, KK1_015985, KK1_017214, KK1_019527, KK1_011802, KK1_005804, KK1_007152, KK1_020227 -> Mixed, incl. Ethylene insensitive 3, and Basic leucine-zipper C terminal
KK1_046591, KK1_028246, KK1_004186, KK1_017214, KK1_011802, KK1_020227 -> Mixed, incl. Positive regulation of ERAD pathway, and Ethylene insensitive 3
KK1_039783, KK1_039738, KK1_015985, KK1_019527, KK1_005804, KK1_007152 -> Mixed, incl. Ethylene insensitive 3, and Basic leucine-zipper C terminal
KK1_033765, KK1_031746, KK1_031185, KK1_026501, KK1_008993 -> P-type ATPase, N-terminal, and Receptor-like protein kinase FERONIA-like
KK1_043529, KK1_032369, KK1_031736, KK1_028688, KK1_028700, KK1_000659, KK1_013200, KK1_004711, KK1_005672, KK1_019934, KK1_020692, KK1_049486, KK1_049792 -> Mixed, incl. Cellular heat acclimation, and Receptor-like protein kinase FERONIA-like
KK1_032369, KK1_028688, KK1_028700, KK1_000659, KK1_013200, KK1_049792 -> Mixed, incl. Cellular heat acclimation, and Myo-inositol transport
KK1_042517, KK1_035411, KK1_027885, KK1_014190, KK1_021075 -> Recognition of pollen, and Chloroplast accumulation movement
KK1_023009, KK1_011774, KK1_008398, KK1_009583, KK1_011303 -> pH reduction, and Ion gated channel activity
KK1_039220, KK1_037565, KK1_028434, KK1_027763, KK1_000022 -> Mixed, incl. Plant La-related protein, RNA recognition motif, and Multi antimicrobial extrusion protein DinF-like
